Organism: Homo sapiens
Evidence: text mining, prediction, high-throughput screens or automatic expansion of pathway diagrams; not curated as such by hand

Text-mined or predicted regulation:
1. STAT1 (Signal transducer and activator of transcription 1-alpha/beta) regulates transcription of [this gene product] [PAZAR, DoRothEA confidence D; PMID 17558387]
2. Transcription factors without a cited paper, each regulates transcription of [this gene product]: CEBPA, CTCF, ESR1, ETS1, FOXA1, GATA3, HNF4A, MITF, SOX2 [PAZAR, DoRothEA confidence D]; CEBPB, EP300, GTF2B, JUN, JUND, MAX, PRDM1, RFX5, SMARCC1, STAT3, TFAP2A [ENCODE-distal]; E2F4, FOS [ENCODE-distal, PAZAR, DoRothEA confidence D]; ELK1 [ReMap, DoRothEA confidence D]; TFAP2C [ENCODE-distal, HOCOMOCO, PAZAR, DoRothEA confidence C]

Target: ZKSCAN2
Identifier: Q63HK3
Protein name: Zinc finger protein with KRAB and SCAN domains 2